Chloroalkane and chloroalkene degradation - Massilia sp. WG5
KEGG pathway masw00625
Organism: Massilia sp. WG5 (Prokaryotes > Bacteria > Betaproteobacteria > Massilia)
Projected from a reference pathway through KEGG orthologs, so not all of it need apply to this organism.
Class: Metabolism > Xenobiotics biodegradation and metabolism

## Reactions
- Formaldehyde => Formate. Formaldehyde + NAD+ + H2O <=> Formate + NADH + H+ (R00604, EC 1.2.1.46). Catalysed by glutathione-independent formaldehyde dehydrogenase: AM586_14810.
- Chloroacetaldehyde => Chloroacetic acid. Chloroacetaldehyde + NAD+ + H2O <=> Chloroacetic acid + NADH + H+ (R05286, EC 1.2.1.3). Catalysed by aldehyde dehydrogenase (NAD+): AM586_06095, AM586_11160, AM586_11325.
- Chloroacetic acid => Glycolate. Chloroacetic acid + H2O <=> Glycolate + Hydrochloric acid (R05287, EC 3.8.1.2, 3.8.1.3). Catalysed by 2-haloacid dehalogenase: AM586_21990, AM586_22055, AM586_14205, AM586_11320, AM586_11370; haloacetate dehalogenase: AM586_14005.
- trans-3-Chloro-2-propene-1-ol => trans-3-Chloroallyl aldehyde. trans-3-Chloro-2-propene-1-ol + NAD+ <=> trans-3-Chloroallyl aldehyde + NADH + H+ (R05233, EC 1.1.1.1). Catalysed by S-(hydroxymethyl)glutathione dehydrogenase / alcohol dehydrogenase: AM586_05175; alcohol dehydrogenase, propanol-preferring: AM586_13955.
- trans-3-Chloroallyl aldehyde => trans-3-Chloroacrylic acid. trans-3-Chloroallyl aldehyde + H2O <=> trans-3-Chloroacrylic acid + 2 H+ (R05237, EC 1.2.1.3). Catalysed by aldehyde dehydrogenase (NAD+): AM586_06095, AM586_11160, AM586_11325.
- cis-3-Chloro-2-propene-1-ol => cis-3-Chloroallyl aldehyde. cis-3-Chloro-2-propene-1-ol + NAD+ <=> cis-3-Chloroallyl aldehyde + NADH + H+ (R05234, EC 1.1.1.1). Catalysed by S-(hydroxymethyl)glutathione dehydrogenase / alcohol dehydrogenase: AM586_05175; alcohol dehydrogenase, propanol-preferring: AM586_13955.
- cis-3-Chloroallyl aldehyde => cis-3-Chloroacrylic acid. cis-3-Chloroallyl aldehyde + H2O <=> cis-3-Chloroacrylic acid + 2 H+ (R05238, EC 1.2.1.3). Catalysed by aldehyde dehydrogenase (NAD+): AM586_06095, AM586_11160, AM586_11325.
